Organism: Kytococcus schroeteri. Proteins placed by automatic annotation (unreviewed entries).

Other members. Genes: lspA (CYJ76_10945, A0A2I1P861)

Pathway: lipoprotein biosynthesis (signal peptide cleavage) (protein modification) in Kytococcus schroeteri.
